Cell wall polysaccharide biosynthesis in Corynebacterium tuscaniense

Class: Cell wall biogenesis. Proteins placed by automatic annotation (unreviewed entries).

Other members. Genes: CJ203_04290 (A0A2N6T6A9)
